Organism: Spirodela polyrhiza
Source: MapMan bin assignment (PLAZA 5.0)

Genes assigned to this bin (7):
Spipo3G0105600, Spipo16G0017600, Spipo6G0027400, Spipo17G0034100, Spipo23G0029800, Spipo1G0052800, Spipo1G0070200

MapMan bin: Protein modification > phosphorylation > protein serine/threonine phosphatase superfamily > PPM/PP2C Mn/Mg-dependent phosphatase families > clade D phosphatase
Identifier: 18.4.25.2.4
Parent bin: Protein modification > phosphorylation > protein serine/threonine phosphatase superfamily > PPM/PP2C Mn/Mg-dependent phosphatase families
